glutathione biosynthesis

Organism: Carica papaya
Source: PapayaCyc enzyme list, placed on PMN pathways by enzyme name (computationally predicted pathway/genome database)

Reactions in order:
1. L-glutamate + L-cysteine + ATP => γ-L-glutamyl-L-cysteine + ADP + phosphate + H+ (EC 6.3.2.2; GLUTCYSLIG-RXN)
   no enzyme is linked to this step in the database
2. glycine + γ-L-glutamyl-L-cysteine + ATP => glutathione + ADP + phosphate + H+ (EC 6.3.2.3; GLUTATHIONE-SYN-RXN)
   enzyme: glutathione synthetase, encoded by EVM.TU.SUPERCONTIG_48.5

Genes (1): EVM.TU.SUPERCONTIG_48.5

Identifier: GLUTATHIONESYN-PWY
Pathway class: Reductant Biosynthesis
Part of: γ-glutamyl cycle
Evidence in the reference record: experimental

Summary (from the reference record of this pathway):
General background: The tripeptide thiol glutathione (GSH; L-γ-glutamyl-L-cysteinylglycine) is ubiquitous in the vast majority of organisms. It is considered the most abundant low-molecular weight plant thiol reaching concentrations up to 2-3 mM in the cytoplasm [PMID 11489184]. In plants glutathione is linked to many processes, particularly to such involved in protection against a variety of environmental stresses [PMID 1530873]. Glutathione is an antioxidant that counteracts reactive oxygen species thus reducing oxidative stress. It is recognized as a major player in detoxifying xenobiotics [PMID 16665956] by forming less reactive or storage conjugates catalyzed by GHS S-transferases [PMID 15012285]. Glutathione has also been reported to detoxify air pollutants such as ozone and sulfur dioxide [PMID 16668420]. GHS is discussed as important storage form of reduced sulfur regulating inter-organ sulfur allocation and its biosynthesis seems to be coupled with the sulfate assimilation pathway (see sulfate reduction II (assimilatory)) [PMID 12481075]. Moreover, glutathione appears to act as signaling compound and its homeostasis is crucial for various pathways involved in cellular defense and sulfur metabolism [PMID 11997376]. Another main function of glutathione is to dispose supra-optimal concentrations of heavy metals such as cadmium that might affect enzyme functions and metabolic networks in plants. As a precursor for phytochelatin, the principal metal-binding agent in plants, glutathione is considered a vital component for the detoxification of heavy metals [PMID 16594069] [PMID 11402187]. About the pathway: The biosynthesis of glutathione is universally catalyzed in all organisms by two enzymes, glutamate-cysteine ligase [PMID 7937837] [PMID 15180996] regarded as the rate-limiting step of the pathway [PMID 1112810] and glutathione synthetase [PMID 8612643] [PMID 8914526] [PMID 15302873]. Those two steps comprise the conversion of L- glutamate, L-cysteine, glycine and 2 ATP to glutathione. The regulation of the plant enzymes is unlike those reported from other eucaryotes. For the glutamate-cysteine ligase a conformational change has been observed as means to modify enzyme activities in response to redox conditions. That differs from mammalian enzymes that regulate activity through a regulatory subunit of the enzyme [PMID 15180996].
